Pathway: Phenylalanine, tyrosine and tryptophan biosynthesis - Daucus carota (carrot)
KEGG pathway dcr00400
Organism: Daucus carota (carrot) (Eukaryotes > Plants > Eudicots > Parsley family)
Genes are placed on KEGG's reference pathway by orthology. The organism may not use every step.
Class: Metabolism > Amino acid metabolism

Shikimate pathway, phosphoenolpyruvate + erythrose-4P => chorismate (module M00022, complete in this genome):
1) Phosphoenolpyruvate + D-Erythrose 4-phosphate => 2-Dehydro-3-deoxy-D-arabino-heptonate 7-phosphate. Phosphoenolpyruvate + D-Erythrose 4-phosphate + H2O <=> 2-Dehydro-3-deoxy-D-arabino-heptonate 7-phosphate + Orthophosphate (R01826, EC 2.5.1.54). Catalysed by 3-deoxy-7-phosphoheptulonate synthase: 108214600, 108218443, 108223353.
2) 2-Dehydro-3-deoxy-D-arabino-heptonate 7-phosphate => 3-Dehydroquinate. 2-Dehydro-3-deoxy-D-arabino-heptonate 7-phosphate <=> 3-Dehydroquinate + Orthophosphate (R03083, EC 4.2.3.4). Catalysed by 3-dehydroquinate synthase: 108225334, 108228166.
3) 3-Dehydroquinate <=> 3-Dehydroshikimate. 3-Dehydroquinate <=> 3-Dehydroshikimate + H2O (R03084, EC 4.2.1.10). Catalysed by 3-dehydroquinate dehydratase / shikimate dehydrogenase: 108197089, 108202931, 108204867, 108206321.
4) 3-Dehydroshikimate <=> Shikimate. Shikimate + NADP+ <=> 3-Dehydroshikimate + NADPH + H+ (R02413, EC 1.1.1.25). Catalysed by 3-dehydroquinate dehydratase / shikimate dehydrogenase: 108197089, 108202931, 108204867, 108206321.
5) Shikimate => Shikimate 3-phosphate. ATP + Shikimate <=> ADP + Shikimate 3-phosphate (R02412, EC 2.7.1.71). Catalysed by shikimate kinase: 108204238.
6) Shikimate 3-phosphate <=> 5-O-(1-Carboxyvinyl)-3-phosphoshikimate. Phosphoenolpyruvate + Shikimate 3-phosphate <=> Orthophosphate + 5-O-(1-Carboxyvinyl)-3-phosphoshikimate (R03460, EC 2.5.1.19). Catalysed by 3-phosphoshikimate 1-carboxyvinyltransferase: 108209808.
7) 5-O-(1-Carboxyvinyl)-3-phosphoshikimate => Chorismate. 5-O-(1-Carboxyvinyl)-3-phosphoshikimate <=> Chorismate + Orthophosphate (R01714, EC 4.2.3.5). Catalysed by chorismate synthase: 108213327, 108219299.

Tryptophan biosynthesis, chorismate => tryptophan (module M00023, complete in this genome):
1) Chorismate => Anthranilate. Chorismate + Ammonia <=> Anthranilate + Pyruvate + H2O (R00985, EC 4.1.3.27). Catalysed by anthranilate synthase component I: 108211840, 108223573, 108223891; anthranilate synthase component II: 108199427. Alternatively: Chorismate + L-Glutamine <=> Anthranilate + Pyruvate + L-Glutamate (R00986, EC 4.1.3.27). Catalysed by anthranilate synthase component I: 108211840, 108223573, 108223891; anthranilate synthase component II: 108199427.
2) Anthranilate <=> N-(5-Phospho-D-ribosyl)anthranilate. N-(5-Phospho-D-ribosyl)anthranilate + Diphosphate <=> Anthranilate + 5-Phospho-alpha-D-ribose 1-diphosphate (R01073, EC 2.4.2.18). Catalysed by anthranilate phosphoribosyltransferase: 108222879, 108225035.
3) N-(5-Phospho-D-ribosyl)anthranilate <=> 1-(2-Carboxyphenylamino)-1-deoxy-D-ribulose 5-phosphate (R03509, EC 5.3.1.24). Catalysed by phosphoribosylanthranilate isomerase: 108193442.
4) 1-(2-Carboxyphenylamino)-1-deoxy-D-ribulose 5-phosphate <=> Indoleglycerol phosphate. 1-(2-Carboxyphenylamino)-1-deoxy-D-ribulose 5-phosphate <=> Indoleglycerol phosphate + CO2 + H2O (R03508, EC 4.1.1.48). Catalysed by indole-3-glycerol phosphate synthase: 108220182.
5) Indoleglycerol phosphate <=> L-Tryptophan. L-Serine + Indoleglycerol phosphate <=> L-Tryptophan + D-Glyceraldehyde 3-phosphate + H2O (R02722, EC 4.2.1.20). Catalysed by tryptophan synthase alpha chain: 108204171; tryptophan synthase beta chain: 108215065, 108225922, 108226585; tryptophan synthase beta chain: 108206078.

Phenylalanine biosynthesis, chorismate => arogenate => phenylalanine (module M00910, complete in this genome):
1) Chorismate <=> Prephenate (R01715, EC 5.4.99.5). Catalysed by chorismate mutase: 108196652, 108210290, 108224600.
2) Prephenate => L-Arogenate. Oxaloacetate + L-Arogenate <=> L-Aspartate + Prephenate (R01731, EC 2.6.1.78). Catalysed by bifunctional aspartate aminotransferase and glutamate/aspartate-prephenate aminotransferase: 108204769. Alternatively: L-Arogenate + 2-Oxoglutarate <=> Prephenate + L-Glutamate (R07276, EC 2.6.1.79). Catalysed by bifunctional aspartate aminotransferase and glutamate/aspartate-prephenate aminotransferase: 108204769.
3) L-Arogenate => L-Phenylalanine. L-Arogenate <=> L-Phenylalanine + H2O + CO2 (R00691, EC 4.2.1.51, 4.2.1.91). Catalysed by arogenate/prephenate dehydratase: 108205816, 108205849, 108206009, 108210565, 108213447, 108223049.

Phenylalanine biosynthesis, chorismate => phenylpyruvate => phenylalanine (module M00024, partly present):
1) Chorismate <=> Prephenate. Reaction R01715 (108196652, 108210290, 108224600), as in step 1 of module M00910.
2) Prephenate => Phenylpyruvate. Prephenate <=> Phenylpyruvate + H2O + CO2 (R01373, EC 4.2.1.51, 4.2.1.91). Catalysed by arogenate/prephenate dehydratase: 108205816, 108205849, 108206009, 108210565, 108213447, 108223049.
3) Phenylpyruvate <=> L-Phenylalanine. L-Phenylalanine + 2-Oxoglutarate <=> Phenylpyruvate + L-Glutamate (R00694, EC 2.6.1.1, 2.6.1.5, 2.6.1.9). Catalysed by aspartate aminotransferase, chloroplastic: 108205030; tyrosine aminotransferase: 108205473, 108216623, 108224044, 108224339; histidinol-phosphate aminotransferase: 108197048; aspartate aminotransferase, cytoplasmic: 108204943, 108214974; aspartate aminotransferase, mitochondrial: 108225092; bifunctional aspartate aminotransferase and glutamate/aspartate-prephenate aminotransferase: 108204769.

Further reactions:
- 3-(4-Hydroxyphenyl)pyruvate <=> L-Tyrosine. L-Tyrosine + 2-Oxoglutarate <=> 3-(4-Hydroxyphenyl)pyruvate + L-Glutamate (R00734, EC 2.6.1.1, 2.6.1.5, 2.6.1.9). Catalysed by aspartate aminotransferase, chloroplastic: 108205030; tyrosine aminotransferase: 108205473, 108216623, 108224044, 108224339; histidinol-phosphate aminotransferase: 108197048; aspartate aminotransferase, cytoplasmic: 108204943, 108214974; aspartate aminotransferase, mitochondrial: 108225092; bifunctional aspartate aminotransferase and glutamate/aspartate-prephenate aminotransferase: 108204769.
- L-Arogenate => L-Tyrosine. L-Arogenate + NADP+ <=> L-Tyrosine + CO2 + NADPH + H+ (R00733, EC 1.3.1.78). Catalysed by arogenate dehydrogenase (NADP+), plant: 108215982.
- Indoleglycerol phosphate <=> Indole. Indoleglycerol phosphate <=> Indole + D-Glyceraldehyde 3-phosphate (R02340, EC 4.2.1.20). Catalysed by tryptophan synthase alpha chain: 108204171; tryptophan synthase beta chain: 108215065, 108225922, 108226585; tryptophan synthase beta chain: 108206078.
- Indole => L-Tryptophan. L-Serine + Indole <=> L-Tryptophan + H2O (R00674, EC 4.2.1.20). Catalysed by tryptophan synthase alpha chain: 108204171; tryptophan synthase beta chain: 108215065, 108225922, 108226585; tryptophan synthase beta chain: 108206078.

Modules complete in this genome:
- Shikimate pathway, phosphoenolpyruvate + erythrose-4P => chorismate (M00022)
- Tryptophan biosynthesis, chorismate => tryptophan (M00023)
- Tyrosine biosynthesis, chorismate => arogenate => tyrosine (M00040)
- Phenylalanine biosynthesis, chorismate => arogenate => phenylalanine (M00910)
